Organism: Kozakia baliensis. Proteins placed by automatic annotation (unreviewed entries).

Sub-pathway: 5-aminolevulinate from glycine
Step 1 of 1: 5-aminolevulinate synthase (EC 2.3.1.37). Genes: A0U89_01150 (A0A1D8UR30)
  succinyl-CoA + glycine + H(+) = 5-aminolevulinate + CO2 + CoA [RHEA:12921]

Sub-pathway: coproporphyrinogen-III from 5-aminolevulinate
Step 1 of 4: porphobilinogen synthase (EC 4.2.1.24). Genes: A0U89_06765 (A0A1D8UTA2)
  2 5-aminolevulinate = porphobilinogen + 2 H2O + H(+) [RHEA:24064]
Step 2 of 4: hydroxymethylbilane synthase (EC 2.5.1.61). Genes: hemC (A0U89_03710, A0A1D8UWR9)
  4 porphobilinogen + H2O = hydroxymethylbilane + 4 NH4(+) [RHEA:13185]
Step 4 of 4: uroporphyrinogen decarboxylase (EC 4.1.1.37). Genes: hemE (A0U89_13125, A0A1D8UWA3)
  uroporphyrinogen III + 4 H(+) = coproporphyrinogen III + 4 CO2 [RHEA:19865]

Sub-pathway: protoporphyrinogen-IX from coproporphyrinogen-III (O2 route)
Step 1 of 1: coproporphyrinogen oxidase (EC 1.3.3.3). Genes: hemF (A0U89_03775, A0A1D8UWX0)
  coproporphyrinogen III + O2 + 2 H(+) = protoporphyrinogen IX + 2 CO2 + 2 H2O [RHEA:18257]

Sub-pathway: protoporphyrin-IX from protoporphyrinogen-IX
Step 1 of 1. Genes: A0U89_13135 (A0A1D8UXS8)
  protoporphyrinogen IX + 3 A = protoporphyrin IX + 3 AH2 [RHEA:62000]

Pathway: protoporphyrin-IX biosynthesis (porphyrin-containing compound metabolism) in Kozakia baliensis.
